UDP-alpha-D-glucuronate biosynthesis in Vitis vinifera

Class: Nucleotide-sugar biosynthesis. Proteins placed by automatic annotation (unreviewed entries).

Sub-pathway: UDP-alpha-D-glucuronate from UDP-alpha-D-glucose
Step 1 of 1: UDP-glucose 6-dehydrogenase (EC 1.1.1.22). Genes: VIT_17s0000g06960 (F6GT25), VIT_01s0011g00690 (F6HF82)
  UDP-alpha-D-glucose + 2 NAD(+) + H2O = UDP-alpha-D-glucuronate + 2 NADH + 3 H(+) [RHEA:23596]
